felinine and 3-methyl-3-sulfanylbutan-1-ol biosynthesis

Organism: Zea mays CML322
Source: MaizeGDB_E2P2_CML322 E2P2 pathway table (computationally predicted pathway/genome database)

Identifier: PWY-8001
Pathway class: Sulfur-Containing Secondary Compound Biosynthesis
Evidence in the reference record: computational

Summary (from the reference record of this pathway):
The domestic cat (Felis catus) performs scent marking by spraying urine onto a vertical surface. Cat urine contains a large amount of the unusual amino acid felinine, which is detectable only in small felids such as the domestic cat, the bobcat (Lynx rufus), and the lynx (Lynx lynx). Felinine is uncommon in other species, including the large felids [PMID 13093671, 8590373]. Felinine is formed from S-(3-methylbutan-3-yl)-L-cysteinylglycine by the action of cauxin, a carboxylesterase expressed only in the kidney that is secreted from the kidney-proximal straight tubular cells into the urine. Cauxin is excreted in a species-, sex-, and age-dependent manner, and its urine concentration is particularly high in male cats. The urine of normal male cats contains about 0.5–1.0 mg/ml of protein, of which cauxin comprises ~90% [PMID 17045831]. Felinine itself is odorless, but it decomposes into the volatile mercaptan 3-methyl-3-sulfanylbutan-1-ol, which has a strong characteristic sulfur odor (Miyazaki et al. 2006a). Several related compounds are also detected in cat urine, including 3-methyl-3-sulfanylbutyl formate and 3-methyl-3-(methylsulfanyl)butan-1-ol [PMID 13093671, 6380542, 17052611]. 3-methyl-3-sulfanylbutan-1-ol, which is also present in cat feces, is a major male sex recognition pheromone in cats [PMID 29637491]. 3-methyl-3-sulfanylbutan-1-ol has also been reported from several fruits. It is present in Sauvignon blanc wines and passion fruit juice [PMID 10898639]. A series of 3-methyl-2-sulfanylbutan-1-ol alkanoates, with various chain lengths, was reproted from peel extract of fruits of wild-growing Citrus trifoliata (hardy orange) [PMID 17488024].

Steps:
1. 3-(glutathion-S-yl)-(3-methyl)butanol + H2O => S-(3-methylbutan-3-yl)-L-cysteinylglycine + L-glutamate (EC 3.4.19.13; RXN-19732)
   enzyme: glutathione gamma-glutamate hydrolase, encoded by Zm00025ab083180, Zm00025ab348750
2. S-(3-methylbutan-3-yl)-L-cysteinylglycine + H2O => felinine + glycine (EC 3.4.13; RXN-19731)
   no enzyme is linked to this step in the database
3. felinine => 3-methyl-3-sulfanylbutan-1-ol + 2-aminoprop-2-enoate (RXN-19546)
   no enzyme is linked to this step in the database
4. 2-aminoprop-2-enoate => 2-iminopropanoate (RXN-15124; spontaneous)
5. 2-iminopropanoate + H2O => pyruvate + ammonium (EC 3.5.99.10; RXN-15127; spontaneous)
   enzyme: 2-iminobutanoate/2-iminopropanoate deaminase, encoded by Zm00025ab335010

Genes (3): Zm00025ab083180, Zm00025ab348750, Zm00025ab335010
